Pathway: Caprolactam degradation - Roseivirga spongicola
KEGG pathway rsr00930
Organism: Roseivirga spongicola (Prokaryotes > Bacteria > Bacteroidota > Roseivirga)
The steps and any description are KEGG's general ones. This genome's genes are matched to them by orthology.
Class: Metabolism > Xenobiotics biodegradation and metabolism

Reactions:
  6-Hydroxyhexanoic acid => Adipate semialdehyde. 6-Hydroxyhexanoic acid + NADP+ <=> Adipate semialdehyde + NADPH + H+ (R05231, EC 1.1.1.2). Catalysed by alcohol dehydrogenase (NADP+): T7867_08205.
  5-Carboxy-2-pentenoyl-CoA => (3S)-3-Hydroxyadipyl-CoA. 5-Carboxy-2-pentenoyl-CoA + H2O <=> (3S)-3-Hydroxyadipyl-CoA (R06942, EC 4.2.1.17). Catalysed by enoyl-CoA hydratase: T7867_11615.
